A KEGG organism pathway
Organism: Ruegeria pomeroyi (Prokaryotes > Bacteria > Alphaproteobacteria > Ruegeria)
Derived from the reference map by orthology, which does not show that the pathway is active here.

## Reaction sequence 1
Step 1: L-Glutamate => N-Acetyl-L-glutamate. Acetyl-CoA + L-Glutamate <=> CoA + N-Acetyl-L-glutamate (R00259, EC 2.3.1.1). Catalysed by glutamate N-acetyltransferase / amino-acid N-acetyltransferase: argJ (SPO0059).
Step 2: N-Acetyl-L-glutamate => N-Acetyl-L-glutamate 5-phosphate. ATP + N-Acetyl-L-glutamate <=> ADP + N-Acetyl-L-glutamate 5-phosphate (R02649, EC 2.7.2.8). Catalysed by acetylglutamate kinase: argB (SPO0526).
Step 3: N-Acetyl-L-glutamate 5-phosphate => N-Acetyl-L-glutamate 5-semialdehyde. N-Acetyl-L-glutamate 5-semialdehyde + Orthophosphate + NADP+ <=> N-Acetyl-L-glutamate 5-phosphate + NADPH + H+ (R03443, EC 1.2.1.38). Catalysed by N-acetyl-gamma-glutamyl-phosphate reductase: argC-1 (SPO0964), argC-2 (SPO1876).
Step 4: N-Acetyl-L-glutamate 5-semialdehyde => N-Acetylornithine. N-Acetylornithine + 2-Oxoglutarate <=> N-Acetyl-L-glutamate 5-semialdehyde + L-Glutamate (R02283, EC 2.6.1.11). Catalysed by acetylornithine/N-succinyldiaminopimelate aminotransferase: argD (SPO0962).
Step 5: N-Acetylornithine => L-Ornithine. N-Acetylornithine + H2O <=> Acetate + L-Ornithine (R00669, EC 3.5.1.16). Catalysed by acetylornithine deacetylase: argE-1 (SPO2812), argE-2 (SPO3676). Alternatively: N-Acetylornithine + L-Glutamate <=> L-Ornithine + N-Acetyl-L-glutamate (R02282, EC 2.3.1.35). Catalysed by glutamate N-acetyltransferase / amino-acid N-acetyltransferase: argJ.

## Reaction sequence 2
Step 1: Carbamoyl phosphate + L-Ornithine => L-Citrulline. Carbamoyl phosphate + L-Ornithine <=> Orthophosphate + L-Citrulline (R01398, EC 2.1.3.3). Catalysed by ornithine carbamoyltransferase: argF (SPO0963).
Step 2: L-Citrulline + L-Aspartate => N-(L-Arginino)succinate. ATP + L-Citrulline + L-Aspartate <=> AMP + Diphosphate + N-(L-Arginino)succinate (R01954, EC 6.3.4.5). Catalysed by argininosuccinate synthase: argG (SPO0018).
Step 3: N-(L-Arginino)succinate => L-Arginine + Fumarate. N-(L-Arginino)succinate <=> Fumarate + L-Arginine (R01086, EC 4.3.2.1). Catalysed by argininosuccinate lyase: argH (SPO0332).

## Reaction sequence 3 (genes listed for only part of it)
Step 1: Ammonia => L-Glutamine. ATP + L-Glutamate + Ammonia <=> ADP + Orthophosphate + L-Glutamine (R00253, EC 6.3.1.2). Catalysed by glutamine synthetase: SPO0765, SPO1300, SPO1302, glnT (SPO1573), SPO1825, glnA (SPO2295), SPO2607.
Step 2: L-Glutamine => Carbamoyl phosphate. 2 ATP + L-Glutamine + HCO3- + H2O <=> 2 ADP + Orthophosphate + L-Glutamate + Carbamoyl phosphate (R00575, EC 6.3.5.5). Catalysed by carbamoyl-phosphate synthase large subunit: carB (SPO0923); carbamoyl-phosphate synthase small subunit: carA (SPO1377).
Step 3: Carbamoyl phosphate => L-Citrulline. Reaction R01398 (argF), as in step 1 of reaction sequence 2.
Step 4: L-Citrulline => N-(L-Arginino)succinate. Reaction R01954 (argG), as in step 2 of reaction sequence 2.
Step 5: N-(L-Arginino)succinate => L-Arginine. Reaction R01086 (argH), as in step 3 of reaction sequence 2.
Step 6: L-Arginine => CO2 + Ammonia. Reaction R13308. No gene is listed for this step.

## Further reactions
  N-Acetyl-L-citrulline => L-Citrulline. N-Acetyl-L-citrulline + H2O <=> Acetate + L-Citrulline (R09107, EC 3.5.1.16). Catalysed by acetylornithine deacetylase: argE-1, argE-2.
  L-Arginine => L-Ornithine + Urea. L-Arginine + H2O <=> L-Ornithine + Urea (R00551, EC 3.5.3.1). Catalysed by arginase: rocF (SPO2119).
  L-Glutamate <=> Ammonia. L-Glutamate + NAD+ + H2O <=> 2-Oxoglutarate + Ammonia + NADH + H+ (R00243, EC 1.4.1.3). Catalysed by glutamate dehydrogenase (NAD(P)+): SPO1743.
  L-Glutamate <=> Ammonia. L-Glutamate + NADP+ + H2O <=> 2-Oxoglutarate + Ammonia + NADPH + H+ (R00248, EC 1.4.1.3). Catalysed by glutamate dehydrogenase (NAD(P)+): SPO1743.
  L-Glutamine => Ammonia. L-Glutamine + H2O <=> L-Glutamate + Ammonia (R00256, EC 3.5.1.2, 6.3.5.5). Catalysed by carbamoyl-phosphate synthase large subunit: carB; carbamoyl-phosphate synthase small subunit: carA; phosphoribosylformylglycinamidine synthase subunit PurQ / glutaminase: purQ (SPO1890).
  Urea => Ammonia + HCO3-. Urea + 2 H2O <=> HCO3- + 2 Ammonia (R13420, EC 3.5.1.5). Catalysed by urease subunit alpha: ureC (SPO1714); urease subunit beta: ureB (SPO1713); urease subunit gamma: ureA (SPO1712).
  2-Oxoglutarate => L-Glutamate. L-Aspartate + 2-Oxoglutarate <=> Oxaloacetate + L-Glutamate (R00355, EC 2.6.1.1). Catalysed by aspartate aminotransferase: aspC-1 (SPO0584), aspC-2 (SPO1264); aspartate aminotransferase: tyrB (SPO3720).

## Compounds on the reference map, across all species
CO2; Ammonia; L-Glutamate; 2-Oxoglutarate; L-Aspartate; L-Arginine; L-Glutamine; L-Ornithine; Urea; Fumarate; Carbamoyl phosphate; L-Citrulline; N-Acetylornithine; N-Acetyl-L-glutamate; Urea-1-carboxylate; N-Acetyl-L-glutamate 5-semialdehyde; N-(L-Arginino)succinate; N-Acetyl-L-glutamate 5-phosphate; N-Acetyl-L-citrulline; LysW-L-glutamate; LysW-L-glutamyl 5-phosphate; LysW-L-glutamate 5-semialdehyde; LysW-L-ornithine

The pathway described above: Arginine biosynthesis - Ruegeria pomeroyi
KEGG pathway sil00220
Class: Metabolism > Amino acid metabolism

## Modules complete in this genome
  Ornithine biosynthesis, glutamate => ornithine (M00028)
  Arginine biosynthesis, ornithine => arginine (M00844)

## Related pathways
  Citrate cycle (TCA cycle); Pyrimidine metabolism; Alanine, aspartate and glutamate metabolism; Arginine and proline metabolism; D-Amino acid metabolism; Nitrogen metabolism
